A KEGG organism pathway
Organism: Mycolicibacterium smegmatis MC2 155 (Prokaryotes > Bacteria > Actinomycetota > Mycolicibacterium)
The steps and any description are KEGG's general ones. This genome's genes are matched to them by orthology.

[Reaction sequence 1]
Step 1: Acetyl-[acyl-carrier protein] + Malonyl-[acyl-carrier protein] => Acetoacetyl-[acp]. Acetyl-[acyl-carrier protein] + Malonyl-[acyl-carrier protein] <=> Acetoacetyl-[acp] + CO2 + Acyl-carrier protein (R04355, EC 2.3.1.-). Catalysed by fatty acid synthase, bacteria type: LJ00_23535.
Step 2: Acetoacetyl-[acp] <=> (3R)-3-Hydroxybutanoyl-[acyl-carrier protein]. (3R)-3-Hydroxybutanoyl-[acyl-carrier protein] + NADP+ <=> Acetoacetyl-[acp] + NADPH + H+ (R04533, EC 1.1.1.100, 2.3.1.-). Catalysed by 3-oxoacyl-[acyl-carrier protein] reductase: LJ00_01350, fabG (LJ00_01860), LJ00_03550, LJ00_03870, LJ00_05760, LJ00_10120, LJ00_10985, LJ00_12625, LJ00_18990, LJ00_20115, LJ00_20640, LJ00_20670, LJ00_21560, LJ00_23915, LJ00_23985, LJ00_26200; fatty acid synthase, bacteria type: LJ00_23535.
Step 3: (3R)-3-Hydroxybutanoyl-[acyl-carrier protein] <=> But-2-enoyl-[acyl-carrier protein]. (3R)-3-Hydroxybutanoyl-[acyl-carrier protein] <=> But-2-enoyl-[acyl-carrier protein] + H2O (R04428, EC 2.3.1.-). Catalysed by fatty acid synthase, bacteria type: LJ00_23535.
Step 4: But-2-enoyl-[acyl-carrier protein] <=> Butyryl-[acp]. Butyryl-[acp] + NAD+ <=> But-2-enoyl-[acyl-carrier protein] + NADH + H+ (R04429, EC 2.3.1.-). Catalysed by fatty acid synthase, bacteria type: LJ00_23535.
Step 5: Butyryl-[acp] + Malonyl-[acyl-carrier protein] => 3-Oxohexanoyl-[acp]. Butyryl-[acp] + Malonyl-[acyl-carrier protein] <=> 3-Oxohexanoyl-[acp] + CO2 + Acyl-carrier protein (R04952, EC 2.3.1.-). Catalysed by fatty acid synthase, bacteria type: LJ00_23535.
Step 6: 3-Oxohexanoyl-[acp] <=> (3R)-3-Hydroxyhexanoyl-[acyl-carrier protein]. (3R)-3-Hydroxyhexanoyl-[acyl-carrier protein] + NADP+ <=> 3-Oxohexanoyl-[acp] + NADPH + H+ (R04953, EC 1.1.1.100, 2.3.1.-). Catalysed by 3-oxoacyl-[acyl-carrier protein] reductase: LJ00_01350, fabG, LJ00_03550, LJ00_03870, LJ00_05760, LJ00_10120, LJ00_10985, LJ00_12625, LJ00_18990, LJ00_20115, LJ00_20640, LJ00_20670, LJ00_21560, LJ00_23915, LJ00_23985, LJ00_26200; fatty acid synthase, bacteria type: LJ00_23535.
Step 7: (3R)-3-Hydroxyhexanoyl-[acyl-carrier protein] <=> trans-Hex-2-enoyl-[acp]. (3R)-3-Hydroxyhexanoyl-[acyl-carrier protein] <=> trans-Hex-2-enoyl-[acp] + H2O (R04954, EC 2.3.1.-). Catalysed by fatty acid synthase, bacteria type: LJ00_23535.
Step 8: trans-Hex-2-enoyl-[acp] <=> Hexanoyl-[acp]. Hexanoyl-[acp] + NAD+ <=> trans-Hex-2-enoyl-[acp] + NADH + H+ (R04955, EC 2.3.1.-). Catalysed by fatty acid synthase, bacteria type: LJ00_23535.
Step 9: Hexanoyl-[acp] + Malonyl-[acyl-carrier protein] => 3-Oxooctanoyl-[acp]. Hexanoyl-[acp] + Malonyl-[acyl-carrier protein] <=> 3-Oxooctanoyl-[acp] + CO2 + Acyl-carrier protein (R04957, EC 2.3.1.-). Catalysed by fatty acid synthase, bacteria type: LJ00_23535.
Step 10: 3-Oxooctanoyl-[acp] <=> (3R)-3-Hydroxyoctanoyl-[acyl-carrier protein]. (3R)-3-Hydroxyoctanoyl-[acyl-carrier protein] + NADP+ <=> 3-Oxooctanoyl-[acp] + NADPH + H+ (R04536, EC 1.1.1.100, 2.3.1.-). Catalysed by 3-oxoacyl-[acyl-carrier protein] reductase: LJ00_01350, fabG, LJ00_03550, LJ00_03870, LJ00_05760, LJ00_10120, LJ00_10985, LJ00_12625, LJ00_18990, LJ00_20115, LJ00_20640, LJ00_20670, LJ00_21560, LJ00_23915, LJ00_23985, LJ00_26200; fatty acid synthase, bacteria type: LJ00_23535.
Step 11: (3R)-3-Hydroxyoctanoyl-[acyl-carrier protein] <=> trans-Oct-2-enoyl-[acp]. (3R)-3-Hydroxyoctanoyl-[acyl-carrier protein] <=> trans-Oct-2-enoyl-[acp] + H2O (R04537, EC 2.3.1.-). Catalysed by fatty acid synthase, bacteria type: LJ00_23535.
Step 12: trans-Oct-2-enoyl-[acp] <=> Octanoyl-[acp]. Octanoyl-[acp] + NAD+ <=> trans-Oct-2-enoyl-[acp] + NADH + H+ (R04958, EC 2.3.1.-). Catalysed by fatty acid synthase, bacteria type: LJ00_23535.
Step 13: Octanoyl-[acp] + Malonyl-[acyl-carrier protein] => 3-Oxodecanoyl-[acp]. Octanoyl-[acp] + Malonyl-[acyl-carrier protein] <=> 3-Oxodecanoyl-[acp] + CO2 + Acyl-carrier protein (R04960, EC 2.3.1.-). Catalysed by fatty acid synthase, bacteria type: LJ00_23535.
Step 14: 3-Oxodecanoyl-[acp] <=> (3R)-3-Hydroxydecanoyl-[acyl-carrier protein]. (3R)-3-Hydroxydecanoyl-[acyl-carrier protein] + NADP+ <=> 3-Oxodecanoyl-[acp] + NADPH (R04534, EC 1.1.1.100, 2.3.1.-). Catalysed by 3-oxoacyl-[acyl-carrier protein] reductase: LJ00_01350, fabG, LJ00_03550, LJ00_03870, LJ00_05760, LJ00_10120, LJ00_10985, LJ00_12625, LJ00_18990, LJ00_20115, LJ00_20640, LJ00_20670, LJ00_21560, LJ00_23915, LJ00_23985, LJ00_26200; fatty acid synthase, bacteria type: LJ00_23535.
Step 15: (3R)-3-Hydroxydecanoyl-[acyl-carrier protein] <=> trans-Dec-2-enoyl-[acp]. (3R)-3-Hydroxydecanoyl-[acyl-carrier protein] <=> trans-Dec-2-enoyl-[acp] + H2O (R04535, EC 2.3.1.-). Catalysed by fatty acid synthase, bacteria type: LJ00_23535.
Step 16: trans-Dec-2-enoyl-[acp] <=> Decanoyl-[acp]. Decanoyl-[acp] + NAD+ <=> trans-Dec-2-enoyl-[acp] + NADH + H+ (R04961, EC 2.3.1.-). Catalysed by fatty acid synthase, bacteria type: LJ00_23535.
Step 17: Decanoyl-[acp] + Malonyl-[acyl-carrier protein] => 3-Oxododecanoyl-[acp]. Decanoyl-[acp] + Malonyl-[acyl-carrier protein] <=> 3-Oxododecanoyl-[acp] + CO2 + Acyl-carrier protein (R04963, EC 2.3.1.-). Catalysed by fatty acid synthase, bacteria type: LJ00_23535.
Step 18: 3-Oxododecanoyl-[acp] <=> (3R)-3-Hydroxydodecanoyl-[acyl-carrier protein]. (3R)-3-Hydroxydodecanoyl-[acyl-carrier protein] + NADP+ <=> 3-Oxododecanoyl-[acp] + NADPH + H+ (R04964, EC 1.1.1.100, 2.3.1.-). Catalysed by 3-oxoacyl-[acyl-carrier protein] reductase: LJ00_01350, fabG, LJ00_03550, LJ00_03870, LJ00_05760, LJ00_10120, LJ00_10985, LJ00_12625, LJ00_18990, LJ00_20115, LJ00_20640, LJ00_20670, LJ00_21560, LJ00_23915, LJ00_23985, LJ00_26200; fatty acid synthase, bacteria type: LJ00_23535.
Step 19: (3R)-3-Hydroxydodecanoyl-[acyl-carrier protein] <=> trans-Dodec-2-enoyl-[acp]. (3R)-3-Hydroxydodecanoyl-[acyl-carrier protein] <=> trans-Dodec-2-enoyl-[acp] + H2O (R04965, EC 2.3.1.-). Catalysed by fatty acid synthase, bacteria type: LJ00_23535.
Step 20: trans-Dodec-2-enoyl-[acp] <=> Dodecanoyl-[acyl-carrier protein]. Dodecanoyl-[acyl-carrier protein] + NAD+ <=> trans-Dodec-2-enoyl-[acp] + NADH + H+ (R04724, EC 2.3.1.-). Catalysed by fatty acid synthase, bacteria type: LJ00_23535.
Step 21: Dodecanoyl-[acyl-carrier protein] + Malonyl-[acyl-carrier protein] => 3-Oxotetradecanoyl-[acp]. Dodecanoyl-[acyl-carrier protein] + Malonyl-[acyl-carrier protein] <=> 3-Oxotetradecanoyl-[acp] + CO2 + Acyl-carrier protein (R04726, EC 2.3.1.-). Catalysed by fatty acid synthase, bacteria type: LJ00_23535.
Step 22: 3-Oxotetradecanoyl-[acp] <=> (3R)-3-Hydroxytetradecanoyl-[acyl-carrier protein]. (3R)-3-Hydroxytetradecanoyl-[acyl-carrier protein] + NADP+ <=> 3-Oxotetradecanoyl-[acp] + NADPH + H+ (R04566, EC 1.1.1.100, 2.3.1.-). Catalysed by 3-oxoacyl-[acyl-carrier protein] reductase: LJ00_01350, fabG, LJ00_03550, LJ00_03870, LJ00_05760, LJ00_10120, LJ00_10985, LJ00_12625, LJ00_18990, LJ00_20115, LJ00_20640, LJ00_20670, LJ00_21560, LJ00_23915, LJ00_23985, LJ00_26200; fatty acid synthase, bacteria type: LJ00_23535.
Step 23: (3R)-3-Hydroxytetradecanoyl-[acyl-carrier protein] <=> trans-Tetradec-2-enoyl-[acp]. (3R)-3-Hydroxytetradecanoyl-[acyl-carrier protein] <=> trans-Tetradec-2-enoyl-[acp] + H2O (R04568, EC 2.3.1.-). Catalysed by fatty acid synthase, bacteria type: LJ00_23535.
Step 24: trans-Tetradec-2-enoyl-[acp] <=> Tetradecanoyl-[acp]. Tetradecanoyl-[acp] + NAD+ <=> trans-Tetradec-2-enoyl-[acp] + NADH + H+ (R04966, EC 2.3.1.-). Catalysed by fatty acid synthase, bacteria type: LJ00_23535.
Step 25: Tetradecanoyl-[acp] + Malonyl-[acyl-carrier protein] => 3-Oxohexadecanoyl-[acp]. Tetradecanoyl-[acp] + Malonyl-[acyl-carrier protein] <=> 3-Oxohexadecanoyl-[acp] + CO2 + Acyl-carrier protein (R04968, EC 2.3.1.-). Catalysed by fatty acid synthase, bacteria type: LJ00_23535.
Step 26: 3-Oxohexadecanoyl-[acp] <=> (3R)-3-Hydroxypalmitoyl-[acyl-carrier protein]. (3R)-3-Hydroxypalmitoyl-[acyl-carrier protein] + NADP+ <=> 3-Oxohexadecanoyl-[acp] + NADPH + H+ (R04543, EC 1.1.1.100, 2.3.1.-). Catalysed by 3-oxoacyl-[acyl-carrier protein] reductase: LJ00_01350, fabG, LJ00_03550, LJ00_03870, LJ00_05760, LJ00_10120, LJ00_10985, LJ00_12625, LJ00_18990, LJ00_20115, LJ00_20640, LJ00_20670, LJ00_21560, LJ00_23915, LJ00_23985, LJ00_26200; fatty acid synthase, bacteria type: LJ00_23535.
Step 27: (3R)-3-Hydroxypalmitoyl-[acyl-carrier protein] <=> trans-Hexadec-2-enoyl-[acp]. (3R)-3-Hydroxypalmitoyl-[acyl-carrier protein] <=> trans-Hexadec-2-enoyl-[acp] + H2O (R04544, EC 2.3.1.-). Catalysed by fatty acid synthase, bacteria type: LJ00_23535.
Step 28: trans-Hexadec-2-enoyl-[acp] <=> Hexadecanoyl-[acp]. Hexadecanoyl-[acp] + NAD+ <=> trans-Hexadec-2-enoyl-[acp] + NADH + H+ (R04969, EC 2.3.1.-). Catalysed by fatty acid synthase, bacteria type: LJ00_23535.

[Reaction sequence 2]
Step 1: Acetyl-CoA <=> Malonyl-CoA. ATP + Acetyl-CoA + HCO3- <=> ADP + Orthophosphate + Malonyl-CoA (R00742, EC 6.4.1.2). Catalysed by acetyl-CoA carboxylase biotin carboxyl carrier protein: LJ00_09570; acetyl-CoA/propionyl-CoA/long-chain acyl-CoA carboxylase, biotin carboxylase, biotin carboxyl carrier protein: LJ00_09010; acetyl-CoA/propionyl-CoA carboxylase carboxyl transferase subunit: LJ00_21455.
Step 2: Malonyl-CoA => Malonyl-[acyl-carrier protein]. Malonyl-CoA + Acyl-carrier protein <=> CoA + Malonyl-[acyl-carrier protein] (R01626, EC 2.3.1.39, 2.3.1.-). Catalysed by [acyl-carrier-protein] S-malonyltransferase: LJ00_06790, LJ00_21435; fatty acid synthase, bacteria type: LJ00_23535.
Step 3: From the substrate of step 1: Acetyl-CoA => Acetyl-[acyl-carrier protein]. Acetyl-CoA + Acyl-carrier protein <=> CoA + Acetyl-[acyl-carrier protein] (R01624, EC 2.3.1.-). Catalysed by fatty acid synthase, bacteria type: LJ00_23535.
Step 4: Acetyl-[acyl-carrier protein] + Malonyl-[acyl-carrier protein] => Acetoacetyl-[acp]. Reaction R04355 (LJ00_23535), as in step 1 of reaction sequence 1.
- Alternative to steps 3-4: Acetyl-CoA + Malonyl-[acyl-carrier protein] => Acetoacetyl-[acp]. Acetyl-CoA + Malonyl-[acyl-carrier protein] <=> Acetoacetyl-[acp] + CoA + CO2 (R10707, EC 2.3.1.180). Catalysed by 3-oxoacyl-[acyl-carrier-protein] synthase III: LJ00_07445, LJ00_19640, LJ00_19645.

[Further reactions]
- Hexadecanoic acid => Palmitoyl-CoA. ATP + Hexadecanoic acid + CoA <=> AMP + Palmitoyl-CoA + Diphosphate (R01280, EC 6.2.1.3). Catalysed by long-chain-fatty-acid---CoA ligase: LJ00_21085.
- 3-Oxoacyl-[acyl-carrier protein] <=> (3R)-3-Hydroxyacyl-[acyl-carrier protein]. (3R)-3-Hydroxyacyl-[acyl-carrier protein] + NADP+ <=> 3-Oxoacyl-[acyl-carrier protein] + NADPH + H+ (R02767, EC 1.1.1.100). Catalysed by 3-oxoacyl-[acyl-carrier protein] reductase: LJ00_01350, fabG, LJ00_03550, LJ00_03870, LJ00_05760, LJ00_10120, LJ00_10985, LJ00_12625, LJ00_18990, LJ00_20115, LJ00_20640, LJ00_20670, LJ00_21560, LJ00_23915, LJ00_23985, LJ00_26200.
- Hexadecanoyl-[acp] + Malonyl-[acyl-carrier protein] => 3-Oxostearoyl-[acp]. Hexadecanoyl-[acp] + Malonyl-[acyl-carrier protein] <=> 3-Oxostearoyl-[acp] + Acyl-carrier protein + CO2 (R07762, EC 2.3.1.-). Catalysed by fatty acid synthase, bacteria type: LJ00_23535.
- 3-Oxostearoyl-[acp] <=> (3R)-3-Hydroxyoctadecanoyl-[acyl-carrier protein]. 3-Oxostearoyl-[acp] + NADPH + H+ <=> (3R)-3-Hydroxyoctadecanoyl-[acyl-carrier protein] + NADP+ (R07763, EC 1.1.1.100, 2.3.1.-). Catalysed by 3-oxoacyl-[acyl-carrier protein] reductase: LJ00_01350, fabG, LJ00_03550, LJ00_03870, LJ00_05760, LJ00_10120, LJ00_10985, LJ00_12625, LJ00_18990, LJ00_20115, LJ00_20640, LJ00_20670, LJ00_21560, LJ00_23915, LJ00_23985, LJ00_26200; fatty acid synthase, bacteria type: LJ00_23535.
- (3R)-3-Hydroxyoctadecanoyl-[acyl-carrier protein] <=> (2E)-Octadecenoyl-[acp]. (3R)-3-Hydroxyoctadecanoyl-[acyl-carrier protein] <=> (2E)-Octadecenoyl-[acp] + H2O (R07764, EC 2.3.1.-). Catalysed by fatty acid synthase, bacteria type: LJ00_23535.
- (2E)-Octadecenoyl-[acp] <=> Octadecanoyl-[acyl-carrier protein]. (2E)-Octadecenoyl-[acp] + NADH + H+ <=> Octadecanoyl-[acyl-carrier protein] + NAD+ (R07765, EC 2.3.1.-). Catalysed by fatty acid synthase, bacteria type: LJ00_23535.
- Octadecanoyl-[acyl-carrier protein] => Oleoyl-[acyl-carrier protein]. Octadecanoyl-[acyl-carrier protein] + 2 Reduced ferredoxin + Oxygen + 2 H+ <=> Oleoyl-[acyl-carrier protein] + 2 Oxidized ferredoxin + 2 H2O (R03370, EC 1.14.19.2). Catalysed by acyl-[acyl-carrier protein] desaturase: LJ00_28545; acyl-[acyl-carrier protein] desaturase: LJ00_25955.
- Hexadecanoyl-[acp] => Hexadecenoyl-[acyl-carrier protein]. Hexadecanoyl-[acp] + 2 Reduced ferredoxin + Oxygen + 2 H+ <=> Hexadecenoyl-[acyl-carrier protein] + 2 Oxidized ferredoxin + 2 H2O (R08161, EC 1.14.19.2). Catalysed by acyl-[acyl-carrier protein] desaturase: LJ00_28545; acyl-[acyl-carrier protein] desaturase: LJ00_25955.
- Hexadecanoyl-[acp] => Palmitoyl-CoA. Hexadecanoyl-[acp] + CoA <=> Palmitoyl-CoA + Acyl-carrier protein (R10700, EC 2.3.1.-). Catalysed by fatty acid synthase, bacteria type: LJ00_23535.
- Long-chain fatty acid => Long-chain acyl-CoA. ATP + Long-chain fatty acid + CoA <=> AMP + Diphosphate + Long-chain acyl-CoA (R00390, EC 6.2.1.3). Catalysed by long-chain-fatty-acid---CoA ligase: LJ00_21085.
- Malonyl-CoA + Acetyl-CoA => Long-chain acyl-CoA. Acetyl-CoA + n Malonyl-CoA + n NADPH + n NADH + 2n H+ <=> Long-chain acyl-CoA + n CoA + n CO2 + n NADP+ + n NAD+ + n H2O (R12328, EC 2.3.1.-). Catalysed by fatty acid synthase, bacteria type: LJ00_23535.

[Other genes on the map]
- LJ00_10620: acyl carrier protein [K02078]
- LJ00_21440: acyl carrier protein [K02078]
- LJ00_29720: short-chain dehydrogenase [K28220; EC 1.1.-.-]

This pathway is Fatty acid biosynthesis - Mycolicibacterium smegmatis MC2 155.
KEGG pathway msb00061
Class: Metabolism > Lipid metabolism

[Modules complete in this genome]
- beta-Oxidation, acyl-CoA synthesis (M00086)
- Fatty acid biosynthesis, initiation (M00082)
- Fatty acid biosynthesis, elongation (M00083)
